A KEGG organism pathway
Organism: Entamoeba histolytica (Eukaryotes > Protists > Amoebozoa > Entamoeba)
Genes are placed on KEGG's reference pathway by orthology. The organism may not use every step.

## Reactions
  Hexadecanoic acid => Palmitoyl-CoA. ATP + Hexadecanoic acid + CoA <=> AMP + Palmitoyl-CoA + Diphosphate (R01280, EC 6.2.1.3). Catalysed by long-chain-fatty-acid---CoA ligase: 37.t00042 (EHI_127830), 183.t00002 (EHI_079300), 1.t00121 (EHI_148340), 249.t00010 (EHI_010560), 301.t00003 (EHI_188590), 276.t00003 (EHI_147010), 505.t00002 (EHI_025090), 112.t00020 (EHI_131880), 13.t00014 (EHI_153720), 13.t00069 (EHI_153060), 66.t00028 (EHI_135740), 112.t00006 (EHI_132030).
  Long-chain fatty acid => Long-chain acyl-CoA. ATP + Long-chain fatty acid + CoA <=> AMP + Diphosphate + Long-chain acyl-CoA (R00390, EC 6.2.1.3). Catalysed by long-chain-fatty-acid---CoA ligase: 37.t00042, 183.t00002, 1.t00121, 249.t00010, 301.t00003, 276.t00003, 505.t00002, 112.t00020, 13.t00014, 13.t00069, 66.t00028, 112.t00006.

This pathway is Fatty acid biosynthesis - Entamoeba histolytica.
KEGG pathway ehi00061
Class: Metabolism > Lipid metabolism

## Modules complete in this genome
  beta-Oxidation, acyl-CoA synthesis (M00086)
